Organism: Lonicera japonica
Source: MapMan bin assignment (PLAZA 5.0)

Genes assigned to this bin (1):
- Lj8P705T28

MapMan bin: Carbohydrate metabolism > starch metabolism > granule initiation > initiation factor (MRC/PII1)
Identifier: 3.2.1.3
Parent bin: Carbohydrate metabolism > starch metabolism > granule initiation
